Zymosterol biosynthesis in Equus caballus

Class: Steroid biosynthesis. Proteins placed by automatic annotation (unreviewed entries).

Sub-pathway: zymosterol from lanosterol
Step 5 of 6: 3beta-hydroxysteroid 3-dehydrogenase (EC 1.1.1.270); 17beta-estradiol 17-dehydrogenase (EC 1.1.1.62); 3beta-(or 20alpha)-hydroxysteroid dehydrogenase (EC 1.1.1.210). Genes: HSD17B7 (F6RST7)
  a 3beta-hydroxysteroid + NADP(+) = a 3-oxosteroid + NADPH + H(+) [RHEA:34787]
  3-dehydro-4alpha-methylzymosterol + NADPH + H(+) = 4alpha-methylzymosterol + NADP(+) [RHEA:36379]
  4alpha-methyl-5alpha-cholest-7-en-3beta-ol + NADP(+) = 4alpha-methyl-5alpha-cholest-7-en-3-one + NADPH + H(+) [RHEA:18409]
  17beta-estradiol + NADP(+) = estrone + NADPH + H(+) [RHEA:24616]
  5alpha-cholest-8-en-3-one + NADPH + H(+) = 5alpha-cholest-8-en-3beta-ol + NADP(+) [RHEA:46852]
  5alpha-androstane-3beta,17beta-diol + NADP(+) = 17beta-hydroxy-5alpha-androstan-3-one + NADPH + H(+) [RHEA:16297]
  4alpha-methyl-5alpha-cholest-8-en-3-one + NADPH + H(+) = 4alpha-methyl-5alpha-cholest-8-en-3beta-ol + NADP(+) [RHEA:46832]
  zymosterone + NADPH + H(+) = zymosterol + NADP(+) [RHEA:33459]
